caffeoylglucarate biosynthesis

Organism: Sorghum bicolor
Source: SorghumBicolorCyc table of 20230103 (computationally predicted pathway/genome database)

Identifier: PWY-6673
Pathway class: Phenylpropanoid Derivative Biosynthesis
Linked pathways: trans-caffeate -> phenylpropanoid biosynthesis, initial reactions
Evidence in the reference record: computational

Summary (from the reference record of this pathway):
In Solanum lycopersicum cotyledons, the major intermediates of phenylpropanoid metabolism are chlorogenic acid and 2-O-caffeoylglucarate. In quantitative analysis these two compounds appear to be in a precursor-product relation. Protein extracts of tomato cotyledons were able to catalyze the formation of caffeoylglucaric acid when chlorogenic acid was supplied as the acyl donor [PMID 16665274]. Glucaric acid is the oxidation product of glucose and 2-O-caffeoylglucarate is the acylated product. The biosynthesis of the hydrocinnamic acid esters has for long been thought be similar to the caffeic acid ester, the chlorogenic acid. Alternate routes of enzymic synthesis are being pursued such as the possibility of chlorogenic acid acting as an acyl donor molecule for caffeoyltransferases [PMID 16667263]. Leaves of Solanum lycopersicum plants accumulate caffeate esters with quinate, glucarate and galactarate. These esters are formed by the action of three enzymes; caffeate CoA ligase, caffeoyl-CoA quinate caffeoyltransferase and chlorogenate-glucarate caffeoyltransferase as shown in the above pathway [PMID 20880851].

Reactions in order:
1. trans-caffeate + coenzyme A + ATP => (E)-caffeoyl-CoA + AMP + diphosphate (EC 6.2.1.12; RXN-1126)
   no enzyme is linked to this step in the database
2. (E)-caffeoyl-CoA + L-quinate <=> chlorogenate + coenzyme A (EC 2.3.1; RXN-2622)
   no enzyme is linked to this step in the database
3. D-glucarate + chlorogenate => 2-O-caffeoylglucarate + L-quinate (EC 2.3.1.98; 2.3.1.98-RXN)
   enzyme: chlorogenic acid:glucaric acid O-caffeoyltransferase, encoded by Sobic.010G244100, Sobic.005G127200, Sobic.004G207800, Sobic.004G207500, Sobic.004G207600

Genes (5): Sobic.010G244100, Sobic.005G127200, Sobic.004G207800, Sobic.004G207500, Sobic.004G207600
